Organism: Fusarium globosum. Proteins placed by automatic annotation (unreviewed entries).

Sub-pathway: (4-hydroxyphenyl)pyruvate from prephenate (NADP(+) route)
Step 1 of 1: prephenate dehydrogenase (NADP(+)) (EC 1.3.1.13). Genes: FGLOB1_561 (A0A8H5YYS3)
  prephenate + NADP(+) = 3-(4-hydroxyphenyl)pyruvate + CO2 + NADPH [RHEA:21640]

Pathway: L-tyrosine biosynthesis (amino-acid biosynthesis) in Fusarium globosum.
